Inositol phosphate metabolism in Planktothrix mougeotii
Subsystem of Planktothrix_mougeotii_NIVA-CYA_405_net_KBase_model (jackmeersman/ComputationalBiologyResearch), a genome-scale metabolic model of Planktothrix mougeotii. It holds 4 reactions and 2 genes.
The model file names no subsystems; reactions are grouped by the subsystem or pathway that their identifiers have in BiGG, VMH, KEGG or MetaCyc, so a group may be only a fragment of its pathway.

1. 1D myo Inositol 1 phosphate phosphohydrolase (rxn00881_c0), EC 3.1.3.25
   H2O + Inositol 1-phosphate -> Phosphate + L-Inositol  (cytosol_0)
   Genes: kb|g.215939.CDS.2196

2. 1-phosphatidyl-1D-myo-inositol-3,4-bisphosphate 4-phosphohydrolase (rxn07230_c0), EC 3.1.3.66
   H2O + 1-Phosphatidyl-1D-myo-inositol 3,4-bisphosphate <-> Phosphate + H+ + 1-Phosphatidyl-1D-myo-inositol 3-phosphate  (cytosol_0)
   Genes: kb|g.215939.CDS.3131

3. D-myo-Inositol-3,4-bisphosphate 4-phosphohydrolase (rxn03035_c0), EC 3.1.3.66
   H2O + Inositol 3,4-bisphosphate <-> Phosphate + 2 H+ + Inositol 3-phosphate  (cytosol_0)
   Genes: kb|g.215939.CDS.3131

4. 1D myo Inositol 4 phosphate phosphohydrolase (rxn00882_c0), EC 3.1.3.25
   H2O + Inositol 4-phosphate -> Phosphate + L-Inositol  (cytosol_0)
   Genes: kb|g.215939.CDS.2196

Genes: kb|g.215939.CDS.2196, kb|g.215939.CDS.3131